Carbohydrate-active enzymes of one genome, by CAZy family (locus or protein name [GenBank protein]).
Glycoside Hydrolases (GH) in 14 proteins; GlycosylTransferases (GT) in 20 proteins; Polysaccharide Lyases (PL) in 1 proteins; Carbohydrate Esterases (CE) in 2 proteins; Carbohydrate-Binding Modules (CBM) in 6 proteins

GH1 (2): EWF18_13940 (LacG) [QBB16938.1]; EWF18_03295 [QBB15151.1]
GH13 (2): EWF18_04380 (TreC) [QBB15334.1]; EWF18_10465 [QBB16389.1]
GH32 (1): EWF18_13095 [QBB16800.1]
GH73 (5): EWF18_06800 [QBB15745.1]; EWF18_11865 [QBB16629.1]; EWF18_07540 [QBB15878.1]; EWF18_01605 [QBB14886.1]; EWF18_14515 [QBB17210.1]
GH170 (1): EWF18_02905 [QBB17122.1]
GHnc (3): EWF18_13415 [QBB16854.1]; EWF18_01165 [QBB14808.1]; EWF18_10105 [QBB16325.1]
GT2 (5): EWF18_05730 [QBB15551.1]; EWF18_01720 (PgaC) [QBB14907.1]; EWF18_01140 [QBB14804.1]; EWF18_03245 [QBB15144.1]; EWF18_05395 [QBB15491.1]
GT4 (8): EWF18_02740 [QBB15059.1]; EWF18_09885 (BshA) [QBB16285.1]; EWF18_01625 (GtfA) [QBB14890.1]; EWF18_07445 (fragment) [QBB15859.1]; EWF18_04975 [QBB15422.1]; EWF18_02755 [QBB15062.1]; EWF18_02600 [QBB15035.1]; EWF18_04980 [QBB15423.1]
GT8 (1): EWF18_01620 (GtfB) [QBB14889.1]
GT26 (1): EWF18_05375 [QBB15487.1]
GT28 (1): EWF18_07330 [QBB15843.1]
GT51 (2): EWF18_09845 [QBB16279.1]; EWF18_11610 [QBB16583.1]
GT119 (2): EWF18_07860 [QBB15937.1]; EWF18_13355 [QBB16843.1]
PL8 (1): EWF18_14015 [QBB16950.1]
CE4 (1): EWF18_01730 (IcaB) [QBB14909.1]
CE9 (1): EWF18_05715 (NagA) [QBB15548.1]
CBM50 (4): EWF18_02490 [QBB15013.1]; EWF18_10000 (EbpS) [QBB16306.1]; EWF18_06020 [QBB15605.1]; EWF18_08595 [QBB16063.1]
CBM50+CBM50 (1): EWF18_05525 [QBB15517.1]
CBM50+CBM50+CBM50 (1): EWF18_04320 [QBB15325.1]

This is Staphylococcus aureus subsp. aureus VB9352.